Regulon: Carubv10023424m.g targets
Species: Capsella rubella
Database: PlantRegMap
Method: promoter motif matches that lie in conserved elements or pass the FunTFBS conservation filter

Targets with a functional binding site (FunTFBS) (44):
Carubv10007408m.g, Carubv10003881m.g, Carubv10013595m.g, Carubv10006344m.g, Carubv10016259m.g, Carubv10010233m.g, Carubv10003344m.g, Carubv10023473m.g, Carubv10016472m.g, Carubv10027752m.g, Carubv10023840m.g, Carubv10006020m.g, Carubv10027129m.g, Carubv10007491m.g, Carubv10019888m.g, Carubv10027970m.g, Carubv10021349m.g, Carubv10001558m.g, Carubv10020029m.g, Carubv10006143m.g, Carubv10024406m.g, Carubv10009947m.g, Carubv10026930m.g, Carubv10012506m.g, Carubv10011668m.g,
Carubv10008876m.g, Carubv10025748m.g, Carubv10022693m.g, Carubv10019812m.g, Carubv10024693m.g, Carubv10008147m.g, Carubv10002901m.g, Carubv10013141m.g, Carubv10009269m.g, Carubv10019875m.g, Carubv10013100m.g, Carubv10011369m.g, Carubv10023420m.g, Carubv10006222m.g, Carubv10000370m.g, Carubv10006430m.g, Carubv10024932m.g, Carubv10008267m.g, Carubv10014492m.g

Targets with a motif in a conserved element (158):
Carubv10000208m.g Carubv10000659m.g Carubv10000772m.g Carubv10000915m.g Carubv10001105m.g Carubv10001379m.g Carubv10001507m.g Carubv10001936m.g Carubv10002113m.g Carubv10002460m.g Carubv10002463m.g Carubv10002700m.g Carubv10002877m.g Carubv10002894m.g Carubv10002989m.g Carubv10003100m.g Carubv10003129m.g Carubv10003237m.g Carubv10003407m.g Carubv10003510m.g Carubv10003684m.g Carubv10003714m.g Carubv10003772m.g Carubv10004062m.g Carubv10004063m.g
Carubv10004443m.g Carubv10004629m.g Carubv10004668m.g Carubv10005214m.g Carubv10005245m.g Carubv10005634m.g Carubv10006416m.g Carubv10006490m.g Carubv10007091m.g Carubv10007338m.g Carubv10007502m.g Carubv10007589m.g Carubv10008273m.g Carubv10008580m.g Carubv10008628m.g Carubv10008712m.g Carubv10008846m.g Carubv10009171m.g Carubv10009349m.g Carubv10009637m.g Carubv10009658m.g Carubv10009783m.g Carubv10009886m.g Carubv10009922m.g Carubv10010093m.g
Carubv10010385m.g Carubv10010435m.g Carubv10010526m.g Carubv10010724m.g Carubv10010974m.g Carubv10010989m.g Carubv10011240m.g Carubv10011480m.g Carubv10011548m.g Carubv10011616m.g Carubv10011634m.g Carubv10011724m.g Carubv10011741m.g Carubv10012032m.g Carubv10012071m.g Carubv10012163m.g Carubv10012281m.g Carubv10012312m.g Carubv10012430m.g Carubv10012446m.g Carubv10012585m.g Carubv10012610m.g Carubv10012990m.g Carubv10013350m.g Carubv10013390m.g
Carubv10013659m.g Carubv10013664m.g Carubv10014047m.g Carubv10014309m.g Carubv10014793m.g Carubv10014811m.g Carubv10014977m.g Carubv10015034m.g Carubv10015339m.g Carubv10015481m.g Carubv10015926m.g Carubv10016093m.g Carubv10016107m.g Carubv10016148m.g Carubv10016443m.g Carubv10016617m.g Carubv10016932m.g Carubv10017080m.g Carubv10017351m.g Carubv10017398m.g Carubv10018354m.g Carubv10018730m.g Carubv10018764m.g Carubv10019166m.g Carubv10019168m.g
Carubv10019180m.g Carubv10019274m.g Carubv10019730m.g Carubv10019760m.g Carubv10019834m.g Carubv10019892m.g Carubv10019915m.g Carubv10019959m.g Carubv10020041m.g Carubv10020141m.g Carubv10020537m.g Carubv10020622m.g Carubv10020938m.g Carubv10020963m.g Carubv10021239m.g Carubv10021516m.g Carubv10021656m.g Carubv10021691m.g Carubv10022068m.g Carubv10022329m.g Carubv10022403m.g Carubv10022736m.g Carubv10022783m.g Carubv10023109m.g Carubv10023152m.g
Carubv10023654m.g Carubv10023676m.g Carubv10024009m.g Carubv10024015m.g Carubv10024171m.g Carubv10024644m.g Carubv10024725m.g Carubv10025020m.g Carubv10025099m.g Carubv10025233m.g Carubv10025280m.g Carubv10025457m.g Carubv10025466m.g Carubv10025483m.g Carubv10025635m.g Carubv10025678m.g Carubv10025907m.g Carubv10026288m.g Carubv10026494m.g Carubv10026624m.g Carubv10026774m.g Carubv10027043m.g Carubv10027071m.g Carubv10027111m.g Carubv10027518m.g
Carubv10027629m.g Carubv10027704m.g Carubv10028376m.g Carubv10028497m.g Carubv10028539m.g Carubv10028566m.g Carubv10028591m.g Carubv10028623m.g
